# Two-component system - Methylacidiphilum kamchatkense
KEGG pathway mkc02020
Organism: Methylacidiphilum kamchatkense (Prokaryotes > Bacteria > Verrucomicrobiota > Methylacidiphilum)
Derived from the reference map by orthology, which does not show that the pathway is active here.
Class: Environmental Information Processing > Signal transduction

Interactions and regulation (reference wiring, genes placed by orthology):
* Orthophosphate is linked to kam1_1981 [phoR] (relation type not given).
* kam1_1981 [phoR] activates kam1_1980 [phoB] by phosphorylation.
* Copper is linked to kam1_668 [cusS] (relation type not given).
* kam1_668 [cusS] activates ompR by phosphorylation.
* ompR induces expression of kam1_95 [cusB] and kam1_96 [cusA].
* Potassium cation activates kam1_1551 [kdpD].
* kam1_1551 [kdpD] activates kam1_1550 [kdpE] by phosphorylation.
* kam1_1550 [kdpE] induces expression of kam1_37 [kdpA], kam1_35 [kdpB] and kam1_33 [kdpC].
* kam1_1545 [glnD] activates glnK/kam1_1087 [glnB].

Genes:
* kam1_1981: two-component system phosphate regulon sensor histidine kinase PhoR [K07636; EC 2.7.13.3]
* kam1_1980: winged helix family two component transcriptional regulator [K07657]
* kam1_678: alkaline phosphatase D [K01113; EC 3.1.3.1]
* kam1_1499: phosphate ABC transporter substrate-binding protein (PhoT family) [K02040]
* kam1_1788: phosphate ABC transporter substrate-binding protein (PhoT family) [K02040]
* kam1_1374: Do/DeqQ family serine protease [K04771; EC 3.4.21.107]
* degQ (kam1_1734): serine protease Do [K04771; EC 3.4.21.107]
* kam1_668: signal transduction histidine kinase [K07644; EC 2.7.13.3]
* ompR (kam1_2008): two-component system OmpR family response regulator/two-component system copper resistance phosphate regulon response regulator CusR [K07665]
* kam1_95: Cu(I)/Ag(I) efflux system membrane fusion protein [K07798]
* kam1_96: Cu(I)/Ag(I) efflux system membrane protein CusA/SilA [K07787]
* kam1_1551: two-component system sensor histidine kinase KdpD [K07646; EC 2.7.13.3]
* kam1_1550: two-component system KDP operon response regulator KdpE [K07667]
* kam1_37: K+-transporting ATPase ATPase A chain [K01546]
* kam1_35: K+-transporting ATPase B subunit [K01547; EC 7.2.2.6]
* kam1_33: K+-transporting ATPase ATPase C chain [K01548]
* kam1_1441: cytochrome c oxidase assembly protein subunit 15 [K02259; EC 1.17.99.9]
* kam1_1: chromosomal replication initiator protein [K02313]
* kam1_131: omega-6 fatty acid desaturase (delta-12 desaturase) [K10255; EC 1.14.19.23, 1.14.19.45]
* kam1_1545: UTP--GlnB (protein PII) uridylyltransferase GlnD [K00990; EC 2.7.7.59]
* kam1_1087: nitrogen regulatory protein P-II family [K04751]
* glnK (kam1_1194): nitrogen regulatory protein P-II family [K04751]
* glnA (kam1_1195): L-glutamine synthetase [K01915; EC 6.3.1.2]
* kam1_451: Nif-specific regulatory protein [K02584]
* kam1_760: RNA polymerase RpoN-/SigL-like sigma 54 subunit [K03092]
* kam1_1334: hydrogenase small subunit [K06282; EC 1.12.99.6]
* kam1_822: [NiFe]-hydrogenase I apoprotein small subunit [K06282; EC 1.12.99.6]
* kam1_1333: hydrogenase large subunit [K06281; EC 1.12.99.6]
* kam1_823: [NiFe]-hydrogenase I apoprotein large subunit [K06281; EC 1.12.99.6]
* kam1_1332: Ni/Fe-hydrogenase 1 B-type cytochrome subunit [K03620]
* kam1_362: cytochrome c oxidase cbb3-type subunit 1 [K00404; EC 7.1.1.9]
* kam1_364: cytochrome c oxidase cbb3-type subunit 2 [K00405]
* kam1_845: cytochrome bd-I ubiquinol oxidase subunit 1 apoprotein [K00425; EC 7.1.1.7]
* kam1_846: cytochrome bd-I ubiquinol oxidase subunit 2 apoprotein [K00426; EC 7.1.1.7]
* tolC1 (kam1_1414): outer membrane protein [K12340]
* kam1_1520: outer membrane protein [K12340]
* kam1_1691: outer membrane protein TolC [K12340]
* kam1_1939: protein tyrosine phosphatase [K25307; EC 3.1.3.48]
